Multi-process regulation > Programmed Cell Death (PCD) system > PCD regulatory protein (CAD1)
Saccharum spontaneum, MapMan bin assignment (PLAZA 5.0)

Identifier: 27.2.11
Parent bin: Multi-process regulation > Programmed Cell Death (PCD) system

Genes assigned to this bin (3):
- Sspon.03G0006430-3D
- Sspon.03G0006430-2C
- Sspon.03G0006430-1A
